Gut microbiome atlas model msp_1637: Aminoacyl-tRNA biosynthesis
Organism: unclassified Ruminococcaceae (metagenomic species pangenome msp_1637)
18 reactions.
The model file names no subsystems; reactions are grouped by the subsystem or pathway that their identifiers have in BiGG, VMH, KEGG or MetaCyc, so a group may be only a fragment of its pathway.

1. L-Tyrosine:tRNA(Tyr) ligase (AMP-forming) (rxn06280), EC 6.1.1.1
   ATP + H+ + L-Tyrosine + tRNA(Tyr) -> PPi + AMP + L-Tyrosyl-tRNA(Tyr)  (cytosol)

2. L-Alanine:tRNA(Ala) ligase (AMP-forming) (rxn06300), EC 6.1.1.7
   ATP + L-Alanine + H+ + tRNA(Ala) -> PPi + AMP + L-Alanyl-tRNA  (cytosol)

3. L-Arginine:tRNA(Arg) ligase (AMP-forming) (rxn06432), EC 6.1.1.19
   ATP + L-Arginine + H+ + tRNA(Arg) -> PPi + AMP + L-Arginyl-tRNA  (cytosol)

4. L-Asparagine:tRNA(Asn) ligase (AMP-forming) (rxn06434), EC 6.1.1.22
   ATP + H+ + L-Asparagine + tRNA(Asn) -> PPi + AMP + Asn-tRNA(Asn)  (cytosol)

5. L-Cysteine:tRNA(Cys) ligase (AMP-forming) (rxn06435), EC 6.1.1.16
   ATP + H+ + L-Cysteine + tRNA(Cys) -> PPi + AMP + L-Cysteinyl-tRNA(Cys)  (cytosol)

6. L-Glutamine:tRNA(Gln) ligase (AMP-forming) (rxn06437), EC 6.1.1.18
   ATP + L-Glutamine + H+ + tRNA(Gln) -> PPi + AMP + Gln-tRNA(Gln)  (cytosol)

7. Glycine:tRNA(Gly) ligase (AMP-forming) (rxn06438), EC 6.1.1.14
   ATP + Glycine + H+ + tRNA(Gly) -> PPi + AMP + Glycyl-tRNA(Gly)  (cytosol)

8. L-Histidine:tRNA(His) ligase (AMP-forming) (rxn06439), EC 6.1.1.21
   ATP + H+ + L-Histidine + tRNA(His) -> PPi + AMP + L-Histidyl-tRNA(His)  (cytosol)

9. L-Isoleucine:tRNA(Ile) ligase (AMP-forming) (rxn06440), EC 6.1.1.5
   ATP + H+ + L-Isoleucine + tRNA(Ile) -> PPi + AMP + L-Isoleucyl-tRNA(Ile)  (cytosol)

10. L-Leucine:tRNA(Leu) ligase (AMP-forming) (rxn06441), EC 6.1.1.4
   ATP + H+ + L-Leucine + tRNA(Leu) -> PPi + AMP + L-Leucyl-tRNA  (cytosol)

11. L-Methionine:tRNAMet ligase (AMP-forming) (rxn06443), EC 6.1.1.10
   ATP + L-Methionine + H+ + tRNA(Met) -> PPi + AMP + L-Methionyl-tRNA  (cytosol)

12. L-Phenylalanine:tRNA(Ala) ligase (AMP-forming) (rxn06444), EC 6.1.1.20
   ATP + L-Phenylalanine + H+ + tRNA(Phe) -> PPi + AMP + L-Phenylalanyl-tRNA(Phe)  (cytosol)

13. L-Proline:tRNA(Pro) ligase (AMP-forming) (rxn06445), EC 6.1.1.15
   ATP + H+ + L-Proline + tRNA(Pro) -> PPi + AMP + L-Prolyl-tRNA(Pro)  (cytosol)

14. L-Serine:tRNA(Ser) ligase (AMP-forming) (rxn06446), EC 6.1.1.11
   ATP + L-Serine + tRNA(Ser) -> PPi + AMP + L-Seryl-tRNA(Ser)  (cytosol)

15. L-Threonine:tRNA(Thr) ligase (AMP-forming) (rxn06447), EC 6.1.1.3
   ATP + L-Threonine + tRNA(Thr) -> PPi + AMP + L-Threonyl-tRNA(Thr)  (cytosol)

16. L-Tryptophan -tRNA(Trp) ligase (AMP-forming) (rxn06448), EC 6.1.1.2
   ATP + L-Tryptophan + H+ + tRNA(Trp) -> PPi + AMP + L-Tryptophanyl-tRNA(Trp)  (cytosol)

17. L-Valine:tRNAVal ligase (AMP-forming) (rxn06449), EC 6.1.1.9
   ATP + H+ + L-Valine + tRNA(Val) -> PPi + AMP + L-Valyl-tRNA(Val)  (cytosol)

18. L-Aspartate:tRNA(Asp) ligase (AMP-forming) (rxn06936), EC 6.1.1.12, 6.1.1.23
   ATP + L-Aspartate + H+ + tRNA(Asp) -> PPi + AMP + L-Aspartyl-tRNA(Asp)  (cytosol)